Metabolic network rhea_MOUSE of Mus musculus (Mouse): one group of reactions.

- glutamate racemase: D-glutamate <=> L-glutamate [generic compartment 1]. Genes: Sdsl
- methylmalonyl-CoA epimerase: (S)-methylmalonyl-CoA <=> (R)-methylmalonyl-CoA [generic compartment 1]. Genes: Mcee
- ribulose-phosphate 3-epimerase: D-ribulose 5-phosphate <=> D-xylulose 5-phosphate [generic compartment 1]. Genes: Rpe
- serine racemase: D-serine <=> L-serine [generic compartment 1]. Genes: Srr
- alpha-methylacyl-CoA racemase: a (2R)-2-methylacyl-CoA <=> a (2S)-2-methylacyl-CoA [generic compartment 1]. Genes: Amacr
- alpha-methylacyl-CoA racemase: (25R)-3alpha,7alpha,12alpha-trihydroxy-5beta-cholestan-26-oyl-CoA <=> (25S)-3alpha,7alpha,12alpha-trihydroxy-5beta-cholestan-26-oyl-CoA [generic compartment 1]. Genes: Amacr
- NAD(P)H-hydrate epimerase: (6S)-NADHX <=> (6R)-NADHX [generic compartment 1]. Genes: Naxe
- NAD(P)H-hydrate epimerase: (6S)-NADPHX <=> (6R)-NADPHX [generic compartment 1]. Genes: Naxe
- N-acylglucosamine 2-epimerase: an N-acyl-D-mannosamine <=> an N-acyl-D-glucosamine [generic compartment 1]. Genes: Renbp
- heparosan-N-sulfate-glucuronate 5-epimerase: [heparosan-N-sulfate](n) <=> [heparan-N-sulfate](n) [generic compartment 1]. Genes: Glce
- chondroitin-glucuronate 5-epimerase: chondroitin 4'-sulfate <=> dermatan 4'-sulfate [generic compartment 1]. Genes: Dse
- aldose 1-epimerase: alpha-D-glucose <=> beta-D-glucose [generic compartment 1]. Genes: Galm
- L-fucose mutarotase: beta-L-fucose <=> alpha-L-fucose [generic compartment 1]. Genes: Fuom
- UDP-glucose 4-epimerase: UDP-N-acetyl-alpha-D-galactosamine <=> UDP-N-acetyl-alpha-D-glucosamine [generic compartment 1]. Genes: Gale
- UDP-glucose 4-epimerase: UDP-alpha-D-galactose <=> UDP-alpha-D-glucose [generic compartment 1]. Genes: Gale
- aldose 1-epimerase: beta-D-galactose <=> alpha-D-galactose [generic compartment 1]. Genes: Galm

Group: Isomerases: racemases and epimerases (EC 5.1)
